Organism: Methylotenera versatilis 301, genome GCF_000093025.1 (Betaproteobacteria); 8 of 12 orthologous groups of one pathway present.

- ribA, GTP cyclohydrolase II (COG0807; EC 3.5.4.25): M301_RS03360 (WP_013147355.1, 374 aa), M301_RS07165 (WP_041359919.1, 358 aa), M301_RS13710 (WP_013149380.1, 200 aa)
  GTP + 4 H2O = 2,5-diamino-6-hydroxy-4-(5-phosphoribosylamino)-pyrimidine + formate + 2 phosphate + 3 H(+)
- ArfB, 2-amino-5-formylamino-6-ribosylaminopyrimidin-4-one 5'-monophosphate deformylase (COG1402; EC 3.5.1.102): M301_RS11205 (WP_013148895.1, 254 aa)
  2-amino-5-formylamino-6-(5-phospho-D-ribosylamino)pyrimidin-4(3H)-one + H2O = 2,5-diamino-6-(1-D-ribosylamino)pyrimidin-4(3H)-one 5'-phosphate + formate + H(+)
- RibD1, Diaminohydroxyphosphoribosylaminopyrimidine deaminase (COG0117; EC 3.5.4.26): M301_RS05530 (WP_049769957.1, 361 aa)
  2,5-diamino-6-hydroxy-4-(5-phosphoribosylamino)-pyrimidine + H2O + H(+) = 5-amino-6-(5-phospho-D-ribosylamino)uracil + NH4(+)
- RibD2, 5-amino-6-(5-phosphoribosylamino)uracil reductase (COG1985; EC 1.1.1.193): M301_RS05530 (WP_049769957.1, 361 aa)
  5-amino-6-(5-phospho-D-ribitylamino)uracil + NADP(+) = 5-amino-6-(5-phospho-D-ribosylamino)uracil + NADPH + H(+)
- RibB, 3,4-dihydroxy-2-butanone 4-phosphate synthase (COG0108; EC 4.1.99.12): M301_RS03360 (WP_013147355.1, 374 aa), M301_RS07165 (WP_041359919.1, 358 aa), M301_RS13680 (WP_013149374.1, 234 aa)
  D-ribulose 5-phosphate = (2S)-2-hydroxy-3-oxobutyl phosphate + formate + H(+)
- RibE, 6,7-dimethyl-8-ribityllumazine synthase (COG0054; EC 2.5.1.78): M301_RS02620 (WP_013147207.1, 149 aa)
  (2S)-2-hydroxy-3-oxobutyl phosphate + 5-amino-6-(D-ribitylamino)uracil = 6,7-dimethyl-8-(1-D-ribityl)lumazine + phosphate + 2 H2O + H(+)
- RibC, Riboflavin synthase (COG0307; EC 2.5.1.9): M301_RS03365 (WP_013147356.1, 201 aa)
  2 6,7-dimethyl-8-(1-D-ribityl)lumazine + H(+) = 5-amino-6-(D-ribitylamino)uracil + riboflavin
- RibF1, FAD synthase (COG0196; EC 2.7.7.2): M301_RS02775 (WP_013147238.1, 298 aa)
  FMN + ATP + H(+) = FAD + diphosphate
Not found in this genome: gch3 (COG2429), RibCA (COG1731), RifK (COG1339), RibL (COG0615)

Pathway or system: Riboflavin/FAD biosynthesis.
